A KEGG organism pathway
Organism: Mycolicibacterium parafortuitum (Prokaryotes > Bacteria > Actinomycetota > Mycolicibacterium)
Genes are placed on KEGG's reference pathway by orthology. The organism may not use every step.
Only part of this genome's gene assignments is listed here.

## Reaction sequence 1
(1) Propanoyl-CoA => (S)-Methylmalonyl-CoA. ATP + Propanoyl-CoA + HCO3- <=> ADP + Orthophosphate + (S)-Methylmalonyl-CoA (R01859, EC 6.4.1.3). Catalysed by acetyl-CoA/propionyl-CoA/long-chain acyl-CoA carboxylase, biotin carboxylase, biotin carboxyl carrier protein: MPNTM1_05519.
(2) (S)-Methylmalonyl-CoA <=> (R)-Methylmalonyl-CoA. (R)-Methylmalonyl-CoA <=> (S)-Methylmalonyl-CoA (R02765, EC 5.1.99.1). Catalysed by methylmalonyl-CoA/ethylmalonyl-CoA epimerase: mce (MPNTM1_02903).
(3) (R)-Methylmalonyl-CoA <=> Succinyl-CoA (R00833, EC 5.4.99.2). Catalysed by methylmalonyl-CoA mutase: mutA (MPNTM1_04268).

## Further reactions
- Propenoyl-CoA <=> 3-Hydroxypropionyl-CoA. 3-Hydroxypropionyl-CoA <=> Propenoyl-CoA + H2O (R03045, EC 4.2.1.17). Catalysed by enoyl-CoA hydratase: MPNTM1_04967.
- 3-Oxopropanoate => Acetyl-CoA. 3-Oxopropanoate + CoA + NAD+ <=> Acetyl-CoA + CO2 + NADH + H+ (R00705, EC 1.2.1.18, 1.2.1.27). Catalysed by malonate-semialdehyde dehydrogenase (acetylating) / methylmalonate-semialdehyde dehydrogenase: mmsA_1 (MPNTM1_00140), mmsA_2 (MPNTM1_00874), mmsA_3 (MPNTM1_05386).
- 3-Oxopropanoate => Acetyl-CoA. 3-Oxopropanoate + CoA + NADP+ <=> Acetyl-CoA + CO2 + NADPH + H+ (R00706, EC 1.2.1.18). Catalysed by malonate-semialdehyde dehydrogenase (acetylating) / methylmalonate-semialdehyde dehydrogenase: mmsA_1, mmsA_2, mmsA_3.
- (Z)-But-2-ene-1,2,3-tricarboxylate <=> (2S,3R)-3-Hydroxybutane-1,2,3-tricarboxylate. (2S,3R)-3-Hydroxybutane-1,2,3-tricarboxylate <=> (Z)-But-2-ene-1,2,3-tricarboxylate + H2O (R04425, EC 4.2.1.99). Catalysed by aconitate hydratase A / 2-methylisocitrate dehydratase: acnA (MPNTM1_04283).
- (2S,3R)-3-Hydroxybutane-1,2,3-tricarboxylate <=> Succinate. (2S,3R)-3-Hydroxybutane-1,2,3-tricarboxylate <=> Pyruvate + Succinate (R00409, EC 4.1.3.30). Catalysed by isocitrate/methylisocitrate lyase: aceA_1 (MPNTM1_00592), aceA_2 (MPNTM1_04012).
- Propanoyl-CoA <=> Propionyladenylate. Propionyladenylate + CoA <=> AMP + Propanoyl-CoA (R00926, EC 6.2.1.17). Catalysed by propionyl-CoA synthetase: MPNTM1_02497.
- Propionyladenylate <=> Propanoate. ATP + Propanoate <=> Diphosphate + Propionyladenylate (R01354, EC 6.2.1.17). Catalysed by propionyl-CoA synthetase: MPNTM1_02497.
- Propanoyl phosphate <=> Propanoyl-CoA. Propanoyl-CoA + Orthophosphate <=> Propanoyl phosphate + CoA (R00921, EC 2.3.1.8). Catalysed by phosphate acetyltransferase: pta (MPNTM1_00695).
- Enzyme N6-(dihydrolipoyl)lysine => Enzyme N6-(lipoyl)lysine. Enzyme N6-(dihydrolipoyl)lysine + NAD+ <=> Enzyme N6-(lipoyl)lysine + NADH + H+ (R07618, EC 1.8.1.4). Catalysed by dihydrolipoyl dehydrogenase: lpdA (MPNTM1_00599).
- Propanoate <=> Propanoyl phosphate. ATP + Propanoate <=> ADP + Propanoyl phosphate (R01353, EC 2.7.2.1). Catalysed by acetate kinase: ackA (MPNTM1_00694).
- beta-Alanine <=> 3-Oxopropanoate. beta-Alanine + 2-Oxoglutarate <=> 3-Oxopropanoate + L-Glutamate (R00908, EC 2.6.1.19). Catalysed by 4-aminobutyrate aminotransferase / (S)-3-amino-2-methylpropionate transaminase / 5-aminovalerate transaminase: gabT_1 (MPNTM1_04443), gabT_2 (MPNTM1_05289).
- Acetyl-CoA => Malonyl-CoA. ATP + Acetyl-CoA + HCO3- <=> ADP + Orthophosphate + Malonyl-CoA (R00742, EC 6.4.1.2). Catalysed by acetyl-CoA/propionyl-CoA/long-chain acyl-CoA carboxylase, biotin carboxylase, biotin carboxyl carrier protein: MPNTM1_05519.
- (S)-Methylmalonate semialdehyde => Propanoyl-CoA. (S)-Methylmalonate semialdehyde + CoA + NAD+ <=> Propanoyl-CoA + CO2 + NADH + H+ (R00935, EC 1.2.1.27). Catalysed by malonate-semialdehyde dehydrogenase (acetylating) / methylmalonate-semialdehyde dehydrogenase: mmsA_1, mmsA_2, mmsA_3.
- Succinate <=> Succinyl-CoA. ATP + Succinate + CoA <=> ADP + Orthophosphate + Succinyl-CoA (R00405, EC 6.2.1.5). Catalysed by succinyl-CoA synthetase alpha subunit: sucD (MPNTM1_02389); succinyl-CoA synthetase beta subunit: sucC (MPNTM1_02388).
- 2-Hydroxybutanoic acid <=> 2-Oxobutanoate. 2-Hydroxybutanoic acid + NAD+ <=> 2-Oxobutanoate + NADH + H+ (R01000, EC 1.1.1.27). Catalysed by L-lactate dehydrogenase: ldh (MPNTM1_00810).

The pathway described above: Propanoate metabolism - Mycolicibacterium parafortuitum
KEGG pathway mpat00640
Class: Metabolism > Carbohydrate metabolism
